A KEGG organism pathway
Organism: Manis javanica (Malayan pangolin) (Eukaryotes > Animals > Mammals > Pholidota)
Projected from a reference pathway through KEGG orthologs, so not all of it need apply to this organism.

Interactions and regulation (reference wiring, genes placed by orthology):
- Key: -> activation, -| inhibition, => induced expression, =| repressed expression, --- binding, -+- dissociation, ..> indirect effect, -/- lost interaction, ... state change.
- TSHB/CGA -> TSHR/140850717 [TSHR]
- TSHR/140850717 [TSHR] -> 108406177 [GNAS]/108406179 [GNAS]/118970338 [GNAS]; 108397041 [GNAQ]
- 108397041 [GNAQ] -> PLCB1 group (PLCB1, PLCB4, PLCB2, PLCB3)
- PLCB1 group -> Diacylglycerol; D-myo-Inositol 1,4,5-trisphosphate
- D-myo-Inositol 1,4,5-trisphosphate -> ITPR1/ITPR2/ITPR3
- Diacylglycerol -> PRKCA/PRKCB/PRKCG
- PRKCA/PRKCB/PRKCG -> PAX8; CREB1 group (CREB1, ATF2, ATF4, CREB3L3, CREB3L2, CREB3L1, CREB3, CREB3L4, CREB5, ATF6B)
- CREB1 group => TG
- PAX8 => TG
- 108406177 [GNAS]/108406179 [GNAS]/118970338 [GNAS] -> ADCY1 group (ADCY1, ADCY2, ADCY3, ADCY4, ADCY5, ADCY6, ADCY7, ADCY8, ADCY9)
- ADCY1 group -> 3',5'-Cyclic AMP
- 3',5'-Cyclic AMP -> PRKACB
- PRKACB -> PAX8; CREB1 group
- ASGR2/108401215 [ASGR1] --- TG
- DUOXA2 -> DUOX2/DUOX1
- 3-Iodo-L-tyrosine --- TG
- 3,5-Diiodo-L-tyrosine --- TG
- Triiodothyronine --- TG
- Thyroxine --- TG
- LRP2 --- TG

Genes:
- GSR (108405986): glutathione reductase, mitochondrial [K00383; EC 1.8.1.7]
- TPO (108410043): thyroid peroxidase [K00431; EC 1.11.1.8]
- GPX7 (108385829): glutathione peroxidase 7 [K00432; EC 1.11.1.9]
- GPX3 (108391796): glutathione peroxidase 3 isoform X1 [K00432; EC 1.11.1.9]
- GPX8 (108392364): probable glutathione peroxidase 8 isoform X2 [K00432; EC 1.11.1.9]
- GPX2 (108397156): glutathione peroxidase 2 isoform X1 [K00432; EC 1.11.1.9]
- GPX1 (108410388): glutathione peroxidase 1 [K00432; EC 1.11.1.9]
- FXYD2 (108402725): sodium/potassium-transporting ATPase subunit gamma isoform X4 [K01538]
- ATP1A1 (108390973): sodium/potassium-transporting ATPase subunit alpha-1 [K01539; EC 7.2.2.13]
- ATP1A3 (108393642): sodium/potassium-transporting ATPase subunit alpha-3 isoform X1 [K01539; EC 7.2.2.13]
- 108402828: LOW QUALITY PROTEIN: sodium/potassium-transporting ATPase subunit alpha-4-like [K01539; EC 7.2.2.13]
- 108402834: sodium/potassium-transporting ATPase subunit alpha-2 [K01539; EC 7.2.2.13]
- ATP1B4 (108396363): protein ATP1B4 isoform X1 [K01540]
- ATP1B1 (108399443): sodium/potassium-transporting ATPase subunit beta-1 [K01540]
- ATP1B2 (108404279): sodium/potassium-transporting ATPase subunit beta-2 isoform X1 [K01540]
- PRKCA (108387768): protein kinase C alpha type isoform X2 [K02677; EC 2.7.11.13]
- TSHR (108384765): thyrotropin receptor [K04249]
- 140850717: thyrotropin receptor [K04249]
- PRKACB (108408343): cAMP-dependent protein kinase catalytic subunit beta isoform X1 [K04345; EC 2.7.11.11]
- ATF4 (108397369): cyclic AMP-dependent transcription factor ATF-4 [K04374]
- ATF2 (108396432): cyclic AMP-dependent transcription factor ATF-2 isoform X1 [K04450]
- 108406177: guanine nucleotide-binding protein G(s) subunit alpha isoform X1 [K04632]
- 108406179: neuroendocrine secretory protein 55-like [K04632]
- 118970338: guanine nucleotide-binding protein G(s) subunit alpha isoforms XLas-like [K04632]
- 108397041: guanine nucleotide-binding protein G(q) subunit alpha [K04634]
- ITPR1 (108395952): inositol 1,4,5-trisphosphate-gated calcium channel ITPR1 [K04958]
- ITPR2 (108403293): inositol 1,4,5-trisphosphate-gated calcium channel ITPR2 isoform X1 [K04959]
- ITPR3 (108402938): inositol 1,4,5-trisphosphate-gated calcium channel ITPR3 isoform X2 [K04960]
- TSHB (108398053): thyrotropin subunit beta [K05251]
- PLCB1 (108394257): 1-phosphatidylinositol 4,5-bisphosphate phosphodiesterase beta-1 isoform X5 [K05858; EC 3.1.4.11]
- PLCB4 (108394259): 1-phosphatidylinositol 4,5-bisphosphate phosphodiesterase beta-4 isoform X1 [K05858; EC 3.1.4.11]
- PLCB2 (108401653): 1-phosphatidylinositol 4,5-bisphosphate phosphodiesterase beta-2 isoform X1 [K05858; EC 3.1.4.11]
- PLCB3 (108407569): 1-phosphatidylinositol 4,5-bisphosphate phosphodiesterase beta-3 [K05858; EC 3.1.4.11]
- CREB1 (108396160): cyclic AMP-responsive element-binding protein 1 isoform X1 [K05870]
- LRP2 (108393951): low-density lipoprotein receptor-related protein 2 [K06233]
- ADCY1 (108403511): adenylate cyclase type 1 isoform X1 [K08041; EC 4.6.1.1]
- ADCY2 (108409724): adenylate cyclase type 2 isoform X1 [K08042; EC 4.6.1.1]
- ADCY3 (108397345): adenylate cyclase type 3 isoform X1 [K08043; EC 4.6.1.1]
- ADCY4 (108410207): adenylate cyclase type 4 isoform X1 [K08044; EC 4.6.1.1]
- ADCY5 (108396721): adenylate cyclase type 5 isoform X4 [K08045; EC 4.6.1.1]
- ADCY6 (108383520): adenylate cyclase type 6 isoform X1 [K08046; EC 4.6.1.1]
- ADCY7 (108407296): adenylate cyclase type 7 isoform X2 [K08047; EC 4.6.1.1]
- ADCY8 (108397669): adenylate cyclase type 8 isoform X1 [K08048; EC 4.6.1.1]
- ADCY9 (108388549): adenylate cyclase type 9 [K08049; EC 4.6.1.1]
- CANX (108401192): calnexin [K08054]
- CGA (108405582): glycoprotein hormones alpha chain isoform X2 [K08522]
- CREB5 (108405132): cyclic AMP-responsive element-binding protein 5 isoform X3 [K09047]
- CREB3L3 (108385045): cyclic AMP-responsive element-binding protein 3-like protein 3 isoform X1 [K09048]
- CREB3L2 (108401935): cyclic AMP-responsive element-binding protein 3-like protein 2 [K09048]
- CREB3L1 (108406808): cyclic AMP-responsive element-binding protein 3-like protein 1 isoform X2 [K09048]
- CREB3 (108407563): cyclic AMP-responsive element-binding protein 3 [K09048]
- CREB3L4 (108408210): cyclic AMP-responsive element-binding protein 3-like protein 4 [K09048]
- ATF6B (108393793): cyclic AMP-dependent transcription factor ATF-6 beta isoform X1 [K09049]
- PAX8 (108399296): paired box protein 8 [K09293]
- NKX2-1 (108387551): homeobox protein Nkx-2.1 [K09342]
- FOXE1 (108409051): forkhead box protein E [K09398]
- FOXE3 (118973050): forkhead box protein E [K09398]
- HSP90B1 (108395217): endoplasmin [K09487]
- HSPA5 (108398314): endoplasmic reticulum chaperone BiP [K09490; EC 5.6.1.10]
- PDIA4 (108386294): protein disulfide-isomerase A4 [K09582; EC 5.3.4.1]
- 108401215: asialoglycoprotein receptor 1 isoform X1 [K10063]
- ASGR2 (108401227): asialoglycoprotein receptor 2 [K10064]
- TG (108390447): thyroglobulin [K10809]
- DUOX2 (108400250): dual oxidase 2 isoform X1 [K13411; EC 1.6.3.1, 1.11.1.-]
- DUOX1 (108400257): dual oxidase 1 [K13411; EC 1.6.3.1, 1.11.1.-]
- SLC5A5 (108388007): solute carrier family 5 (sodium/iodide cotransporter), member 5 [K14385]
- SLC26A4 (108396627): pendrin isoform X1 [K14702]
- ALB (108400117): albumin [K16141]
- IYD (108405632): iodotyrosine deiodinase 1 [K17231; EC 1.21.1.1]
- DUOXA2 (108400249): dual oxidase maturation factor 2 [K17232]
- PRKCB (108385666): protein kinase C beta type isoform X1 [K19662; EC 2.7.11.13]
- PRKCG (108395733): protein kinase C gamma type [K19663; EC 2.7.11.13]
- TTR (108398012): transthyretin [K20731]
- SERPINA7 (108407867): thyroxine-binding globulin [K20734]

The pathway described above: Thyroid hormone synthesis - Manis javanica (Malayan pangolin)
KEGG pathway mjv04918
Class: Organismal Systems > Endocrine system
